A KEGG organism pathway
Organism: Platalea leucorodia (Eurasian spoonbill) (Eukaryotes > Animals > Birds > Pelecaniformes)
The steps and any description are KEGG's general ones. This genome's genes are matched to them by orthology.
Only part of this genome's gene assignments is listed here.

[Reaction sequence 1 (genes listed for only part of it)]
Step 1: [Protein]-L-serine + UDP-N-acetyl-D-galactosamine => Tn antigen. Reaction R05907.
Step 2: Tn antigen => Thomsen-Friedenreich antigen. UDP-D-galactose + Tn antigen <=> UDP + Thomsen-Friedenreich antigen (R05908, EC 2.4.1.122). Catalysed by glycoprotein-N-acetylgalactosamine 3-beta-galactosyltransferase: C1GALT1 (309595877), LOC309600187 (309600187).
Step 3: Thomsen-Friedenreich antigen => (Gal)1 (GalNAc)1 (GlcNAc)1 (Ser/Thr)1. UDP-N-acetyl-D-glucosamine + Thomsen-Friedenreich antigen <=> UDP + G00025 (R05912, EC 2.4.1.102). Catalysed by N-acetylglucosaminyltransferase 3, mucin type: GCNT3 (309595281); beta-1,6-N-acetylglucosaminyltransferase 4: GCNT4 (309602725).
Step 4: From the product of step 1: Tn antigen => (GalNAc)1 (GlcNAc)1 (Ser/Thr)1. Reaction R05909.
Step 5: (GalNAc)1 (GlcNAc)1 (Ser/Thr)1 => (GalNAc)1 (GlcNAc)2 (Ser/Thr)1. UDP-N-acetyl-D-glucosamine + G00028 <=> UDP + G00029 (R05915, EC 2.4.1.148). Catalysed by N-acetylglucosaminyltransferase 3, mucin type: GCNT3.
Step 6: From the product of step 1: Tn antigen => (GalNAc)1 (GlcNAc)1 (Ser/Thr)1. Reaction R05910.

[Further reactions]
  Sialyl T antigen => (Gal)1 (GalNAc)1 (Neu5Ac)2 (Ser/Thr)1. CMP-N-acetylneuraminate + Sialyl T antigen <=> CMP + G00027 (R05914, EC 2.4.3.7). Catalysed by N-acetylgalactosaminide alpha-2,6-sialyltransferase (sialyltransferase 7D): ST6GALNAC4 (309597683).
  (GalNAc)1 (GlcNAc)1 (Ser/Thr)1 => (Gal)1 (GalNAc)1 (GlcNAc)1 (Ser/Thr)1. UDP-D-galactose + G00031 <=> UDP + G00032 (R07628, EC 2.4.1.-). Catalysed by beta-1,4-galactosyltransferase 5: B4GALT5 (309596869).

The pathway described above: Mucin type O-glycan biosynthesis - Platalea leucorodia (Eurasian spoonbill)
KEGG pathway plec00512
Class: Metabolism > Glycan biosynthesis and metabolism
